Lysine biosynthesis in unclassified Christensenellaceae-Catabacteriaceae (metagenomic species pangenome msp_0751)
Subsystem of Gut microbiome atlas model msp_0751, a genome-scale metabolic model of unclassified Christensenellaceae-Catabacteriaceae (metagenomic species pangenome msp_0751). It holds 13 reactions.
The model file names no subsystems; reactions are grouped by the subsystem or pathway that their identifiers have in BiGG, VMH, KEGG or MetaCyc, so a group may be only a fragment of its pathway.

reaction | equation | compartment | EC | gene rule | PMID
rxn00202: 2-Hydroxybutane-1,2,4-tricarboxylate 2-oxoglutarate-lyase | H2O + Acetyl-CoA + 2-Oxoglutarate → CoA + H+ + Homocitrate | cytosol | 2.3.3.14, 4.1.3.21 | - | -
rxn01423: L-2-Aminoadipate:2-oxoglutarate aminotransferase | 2-Oxoglutarate + L-2-Aminoadipate ⇌ L-Glutamate + 2-Oxoadipate | cytosol | 2.6.1.39 | - | -
rxn03086: Acetyl-L,L-diaminopimelate aminotransferase | 2-Oxoglutarate + N-acetyl-LL-2,6-diaminopimelate ⇌ L-Glutamate + L-2-Acetamido-6-oxopimelate | cytosol | 2.6.1.- | - | -
rxn03030: Acetyl-CoA:L-2,3,4,5-tetrahydrodipicolinate N2-acetyltransferase | H2O + Acetyl-CoA + tetrahydrodipicolinate ⇌ CoA + L-2-Acetamido-6-oxopimelate | cytosol | 2.3.1.89 | - | -
rxn01972: N6-Acetyl-LL-2,6-diaminoheptanedioate amidohydrolase | H2O + N-acetyl-LL-2,6-diaminopimelate → Acetate + LL-2,6-Diaminopimelate | cytosol | 3.5.1.47 | - | -
rxn01973: N-Succinyl-LL-2,6-diaminoheptanedioate amidohydrolase | H2O + N-Succinyl-L-2,6-diaminopimelate ⇌ Succinate + LL-2,6-Diaminopimelate | cytosol | 3.5.1.18 | - | -
rxn01974: LL-2,6-Diaminoheptanedioate 2-epimerase | LL-2,6-Diaminopimelate ⇌ meso-2,6-Diaminopimelate | cytosol | 5.1.1.7 | - | -
rxn00313: meso-2,6-Diaminoheptanedioate carboxy-lyase | H+ + meso-2,6-Diaminopimelate → CO2 + L-Lysine | cytosol | 4.1.1.20 | - | -
rxn01991: meso-2,6-diaminoheptanedioate:NADP+ oxidoreductase (deaminating) | H2O + NADP + meso-2,6-Diaminopimelate ⇌ NADPH + NH3 + H+ + L-2-Amino-6-oxopimelate | cytosol | 1.4.1.16 | - | -
rxn02011: UDP-N-acetylmuramoyl-L-alanyl-D-glutamate:meso-2,6- | ATP + meso-2,6-Diaminopimelate + UDP-N-acetylmuramoyl-L-alanyl-D-glutamate → ADP + Phosphate + H+ + UDP-N-acetylmuramoyl-L-alanyl-D-gamma-glutamyl-meso-2-6-diaminopimelate | cytosol | 6.3.2.13 | - | -
rxn03164: UDP-N-acetylmuramoyl-L-alanyl-D-glutamyl-meso-2,6- | ATP + Ala-Ala + UDP-N-acetylmuramoyl-L-alanyl-D-gamma-glutamyl-meso-2-6-diaminopimelate → ADP + Phosphate + H+ + UDP-N-acetylmuramoyl-L-alanyl-D-glutamyl-6-carboxy-L-lysyl-D-alanyl- D-alanine | cytosol | 6.3.2.10, 6.3.2.15 | - | -
rxn07441: LL-2,6-diaminoheptanedioate:2-oxoglutarate aminotransferase | 2-Oxoglutarate + LL-2,6-Diaminopimelate → H2O + L-Glutamate + H+ + tetrahydrodipicolinate | cytosol | 2.6.1.83 | - | -
rxn02929: 2,3,4,5-Tetrahydrodipicolinate:NADP+ oxidoreductase | NADP + tetrahydrodipicolinate ⇌ NADPH + H+ + Dihydrodipicolinate | cytosol | 1.3.1.26 | - | -